Organism: Caballeronia zhejiangensis. Proteins placed by automatic annotation (unreviewed entries).

Sub-pathway: pyridoxal 5'-phosphate from pyridoxal
Step 1 of 1: pyridoxal kinase (EC 2.7.1.35). Genes: pdxY (BG60_35165, A0A656QM18)
  pyridoxal + ATP = pyridoxal 5'-phosphate + ADP + H(+) [RHEA:10224]

Sub-pathway: pyridoxal 5'-phosphate from pyridoxine 5'-phosphate
Step 1 of 1: pyridoxal 5'-phosphate synthase (EC 1.4.3.5). Genes: pdxH (BG60_32700, A0A656QRF3)
  pyridoxine 5'-phosphate + O2 = pyridoxal 5'-phosphate + H2O2 [RHEA:15149]
  pyridoxamine 5'-phosphate + O2 + H2O = pyridoxal 5'-phosphate + H2O2 + NH4(+) [RHEA:15817]

Pathway: pyridoxal 5'-phosphate salvage (cofactor metabolism) in Caballeronia zhejiangensis.
